Pyridoxal 5'-phosphate salvage in Xenorhabdus thuongxuanensis

Class: Cofactor metabolism. Proteins placed by automatic annotation (unreviewed entries).

Sub-pathway: pyridoxal 5'-phosphate from pyridoxal
Step 1 of 1: pyridoxal kinase (EC 2.7.1.35). Genes: pdxY (Xentx_01278, A0A1Q5U4X4)
  pyridoxal + ATP = pyridoxal 5'-phosphate + ADP + H(+) [RHEA:10224]

Sub-pathway: pyridoxal 5'-phosphate from pyridoxine 5'-phosphate
Step 1 of 1: pyridoxal 5'-phosphate synthase (EC 1.4.3.5). Genes: pdxH (Xentx_01280, A0A1Q5U4X3)
  pyridoxine 5'-phosphate + O2 = pyridoxal 5'-phosphate + H2O2 [RHEA:15149]
  pyridoxamine 5'-phosphate + O2 + H2O = pyridoxal 5'-phosphate + H2O2 + NH4(+) [RHEA:15817]
